Tetrahydrofolate interconversion in Methylococcus capsulatus str. Bath

Class: One-carbon metabolism. Proteins placed by automatic annotation (unreviewed entries).

Member: methylenetetrahydrofolate reductase (NADH) (EC 1.5.1.54); methylenetetrahydrofolate reductase [NAD(P)H] (EC 1.5.1.20). Genes: metF (MCA0137, Q60CG9)
  (6S)-5-methyl-5,6,7,8-tetrahydrofolate + NAD(+) = (6R)-5,10-methylene-5,6,7,8-tetrahydrofolate + NADH + H(+) [RHEA:19821]
